Xylan Metabolism in Pseudarthrobacter chlorophenolicus A6
Subsystem of EMBL GEMs Pseudarthrobacter chlorophenolicus A6, a genome-scale metabolic model of Pseudarthrobacter chlorophenolicus A6. It holds 4 reactions and 2 genes.
The model file names no subsystems; reactions are grouped by the subsystem or pathway that their identifiers have in BiGG, VMH, KEGG or MetaCyc, so a group may be only a fragment of its pathway.

- H2O + Xylan (12 backbone units, 3 glcur side chain) => Xylan (4 backbone units, 1 glcur side chain) + Xylan (8 backbone units, 2 glcur side chain) in the extracellular space. Xylanase (endo-acting) (extracellular), encoded by WP_015937954.1.
- H2O + Xylan (8 backbone units, 2 glcur side chain) => 2 Xylan (4 backbone units, 1 glcur side chain) in the extracellular space. Xylanase (endo-acting) (extracellular), encoded by WP_015937954.1.
- 2 H2O + Xylotriose <=> 3 D-Xylose in the cytosol. Exo-xylosidase, encoded by WP_012630997.1.
- H2O + Xylobiose <=> 2 D-Xylose in the cytosol. Exo-xylosidase, encoded by WP_012630997.1.

Genes: WP_015937954.1, WP_012630997.1